Polypeptide chain elongation in Mycoplasma crocodyli MP145

Class: Protein biosynthesis. Proteins placed by automatic annotation (unreviewed entries).

Other members. Genes: efp (MCRO_0356, D5E5F1)
